Organism: Phytohabitans rumicis. Proteins placed by automatic annotation (unreviewed entries).

Sub-pathway: cob(II)yrinate a,c-diamide from precorrin-2 (aerobic route)
Step 9 of 10: hydrogenobyrinic acid a,c-diamide synthase (glutamine-hydrolyzing) (EC 6.3.5.9). Genes: cobB_1 (Prum_017950, A0A6V8KSN1)
  hydrogenobyrinate + 2 L-glutamine + 2 ATP + 2 H2O = hydrogenobyrinate a,c-diamide + 2 L-glutamate + 2 ADP + 2 phosphate + 2 H(+) [RHEA:12544]

Sub-pathway: adenosylcobalamin from cob(II)yrinate a,c-diamide
Step 2 of 7: corrinoid adenosyltransferase (EC 2.5.1.17). Genes: Prum_029900 (A0A6V8L318)
  2 cob(II)alamin + reduced [electron-transfer flavoprotein] + 2 ATP = 2 adenosylcob(III)alamin + 2 triphosphate + oxidized [electron-transfer flavoprotein] + 3 H(+) [RHEA:28671]
  2 cob(II)yrinate a,c diamide + reduced [electron-transfer flavoprotein] + 2 ATP = 2 adenosylcob(III)yrinate a,c-diamide + 2 triphosphate + oxidized [electron-transfer flavoprotein] + 3 H(+) [RHEA:11528]
Step 5 of 7: adenosylcobinamide-phosphate guanylyltransferase (EC 2.7.7.62); adenosylcobinamide kinase (EC 2.7.1.156). Genes: Prum_060650 (A0A6V8L595)
  adenosylcob(III)inamide phosphate + GTP + H(+) = adenosylcob(III)inamide-GDP + diphosphate [RHEA:22712]
  adenosylcob(III)inamide + ATP = adenosylcob(III)inamide phosphate + ADP + H(+) [RHEA:15769]
  adenosylcob(III)inamide + GTP = adenosylcob(III)inamide phosphate + GDP + H(+) [RHEA:15765]
Step 7 of 7: adenosylcobinamide-GDP ribazoletransferase (EC 2.7.8.26). Genes: cobS (Prum_060640, A0A6V8L579)
  alpha-ribazole + adenosylcob(III)inamide-GDP = adenosylcob(III)alamin + GMP + H(+) [RHEA:16049]
  alpha-ribazole 5'-phosphate + adenosylcob(III)inamide-GDP = adenosylcob(III)alamin 5'-phosphate + GMP + H(+) [RHEA:23560]

Not placed at a step:
Other members. Genes: cobI (Prum_017850, A0A6V8KSM1), Prum_017840 (A0A6V8KSM6), cobH (Prum_017860, A0A6V8KWD0), Prum_017800 (A0A6V8KZI7), cobM (Prum_017810, A0A6V8L0M5), cobQ (Prum_055580, A0A6V8LCV5), cobD (Prum_055570, A0A6V8LH11)

Pathway: adenosylcobalamin biosynthesis (cofactor biosynthesis) in Phytohabitans rumicis.
